Coenzyme metabolism > NAD/NADP biosynthesis > NAD synthase
Citrus clementina, MapMan bin assignment (PLAZA 5.0)

Identifier: 7.9.4
Parent bin: Coenzyme metabolism > NAD/NADP biosynthesis

Genes assigned to this bin (2):
- LOC18046838 (glutamine-dependent NAD(+) synthetase)
- LOC18036020 (glutamine-dependent NAD(+) synthetase)
